Glycerol degradation via glycerol kinase pathway in Natronolimnobius baerhuensis

Class: Polyol metabolism. Proteins placed by automatic annotation (unreviewed entries).

Sub-pathway: sn-glycerol 3-phosphate from glycerol
Step 1 of 1: glycerol kinase (EC 2.7.1.30). Genes: glpK (B2G88_03485, A0A202ECB7)
  glycerol + ATP = sn-glycerol 3-phosphate + ADP + H(+) [RHEA:21644]

Sub-pathway: glycerone phosphate from sn-glycerol 3-phosphate (anaerobic route)
Step 1 of 1: glycerol-3-phosphate dehydrogenase (EC 1.1.5.3). Genes: B2G88_03480 (A0A202EC87)
  a quinone + sn-glycerol 3-phosphate = dihydroxyacetone phosphate + a quinol [RHEA:18977]
